# CBFB
Organism: Homo sapiens
Evidence: text mining, prediction, high-throughput screens or automatic expansion of pathway diagrams; not curated as such by hand
Identifier: Q13951
Protein name: Core-binding factor subunit beta

Text-mined or predicted regulation:
EGR1 (Early growth response protein 1) regulates transcription of CBFB [PAZAR, DoRothEA confidence D; PMID 20690147]
ESR1 (Estrogen receptor) induces transcription of CBFB [ExTRI, PAZAR, DoRothEA confidence D; PMID 12496475]
Transcription factors without a cited paper, each regulates transcription of CBFB: ARID2, HES1, STAT5B, THAP1 [ReMap, DoRothEA confidence D]; CEBPA, CTCF, E2F1, E2F4, ETS1, FOS, GATA2, GATA3, HNF4A, MITF, SPI1, STAT1, TFAP2C [PAZAR, DoRothEA confidence D]; RUNX1 [ARACNe-GTEx, PAZAR, DoRothEA confidence D]